Chorismate biosynthesis in Rouxiella badensis

Class: Metabolic intermediate biosynthesis. Proteins placed by automatic annotation (unreviewed entries).

Sub-pathway: chorismate from D-erythrose 4-phosphate and phosphoenolpyruvate
Step 1 of 7: 3-deoxy-7-phosphoheptulonate synthase (EC 2.5.1.54). Genes: BS640_20045 (A0A1X0WA77), BS640_14410 (A0A1X0WD81), BS640_00795 (A0A1X0WL28)
  D-erythrose 4-phosphate + phosphoenolpyruvate + H2O = 7-phospho-2-dehydro-3-deoxy-D-arabino-heptonate + phosphate [RHEA:14717]
Step 2 of 7: 3-dehydroquinate synthase (EC 4.2.3.4). Genes: aroB (BS640_11325, A0A1X0WF66)
  7-phospho-2-dehydro-3-deoxy-D-arabino-heptonate = 3-dehydroquinate + phosphate [RHEA:21968]
Step 3 of 7: 3-dehydroquinate dehydratase (EC 4.2.1.10). Genes: aroD (BS640_20355, A0A1X0WA14), aroQ (BS640_18385, A0A1X0WB80), aroQ (BS640_02905, A0A1X0WJU8)
  3-dehydroquinate = 3-dehydroshikimate + H2O [RHEA:21096]
Step 4 of 7: shikimate dehydrogenase (NADP(+)) (EC 1.1.1.25). Genes: aroE (BS640_20925, A0A1X0W9N8)
  shikimate + NADP(+) = 3-dehydroshikimate + NADPH + H(+) [RHEA:17737]
Step 5 of 7: shikimate kinase (EC 2.7.1.71). Genes: aroK (BS640_11320, A0A1X0WFB0), aroL (BS640_04085, A0A1X0WJG4)
  shikimate + ATP = 3-phosphoshikimate + ADP + H(+) [RHEA:13121]
Step 6 of 7: 3-phosphoshikimate 1-carboxyvinyltransferase (EC 2.5.1.19). Genes: aroA (BS640_13555, A0A1X0WDU6)
  3-phosphoshikimate + phosphoenolpyruvate = 5-O-(1-carboxyvinyl)-3-phosphoshikimate + phosphate [RHEA:21256]
Step 7 of 7: chorismate synthase (EC 4.2.3.5). Genes: aroC (BS640_15880, A0A1X0WCH8)
  5-O-(1-carboxyvinyl)-3-phosphoshikimate = chorismate + phosphate [RHEA:21020]
